Lipoprotein biosynthesis (diacylglyceryl transfer) in Hephaestia caeni

Class: Protein modification. Proteins placed by automatic annotation (unreviewed entries).

Member: phosphatidylglycerol--prolipoprotein diacylglyceryl transferase (EC 2.5.1.145). Genes: lgt (DFR49_2839, A0A397P5Y9)
  L-cysteinyl-[prolipoprotein] + a 1,2-diacyl-sn-glycero-3-phospho-(1'-sn-glycerol) = an S-1,2-diacyl-sn-glyceryl-L-cysteinyl-[prolipoprotein] + sn-glycerol 1-phosphate + H(+) [RHEA:56712]
